Pathway: Flagellar assembly - Trinickia violacea
KEGG pathway tvl02040
Organism: Trinickia violacea (Prokaryotes > Bacteria > Betaproteobacteria > Trinickia)
The steps and any description are KEGG's general ones. This genome's genes are matched to them by orthology.
Class: Cellular Processes > Cell motility

[Genes]
* FAZ95_00295: flagellar protein FliT [K02423]
* FAZ95_00300: flagellar hook-associated protein 2 [K02407]
* FAZ95_00305: flagellin [K02406]
* flhD (FAZ95_00350): flagellar transcriptional regulator FlhD [K02403]
* flhC (FAZ95_00355): flagellar transcriptional regulator FlhC [K02402]
* motA (FAZ95_00360): flagellar motor stator protein MotA [K02556]
* motB (FAZ95_00365): flagellar motor protein MotB [K02557]
* flhB (FAZ95_00440): flagellar type III secretion system protein FlhB [K02401]
* flhA (FAZ95_00445): flagellar biosynthesis protein FlhA [K02400]
* FAZ95_00470: RNA polymerase sigma factor FliA [K02405]
* FAZ95_00475: flagellar biosynthesis protein FlgN [K02399]
* flgM (FAZ95_00480): flagellar biosynthesis anti-sigma factor FlgM [K02398]
* flgA (FAZ95_00485): flagellar basal body P-ring formation protein FlgA [K02386]
* flgB (FAZ95_00490): flagellar basal body rod protein FlgB [K02387]
* flgC (FAZ95_00495): flagellar basal body rod protein FlgC [K02388]
* FAZ95_00500: flagellar basal-body rod modification protein FlgD [K02389]
* FAZ95_00505: flagellar hook protein FlgE [K02390]
* flgF (FAZ95_00510): flagellar basal-body rod protein FlgF [K02391]
* flgG (FAZ95_00515): flagellar basal-body rod protein FlgG [K02392]
* flgH (FAZ95_00520): flagellar basal body L-ring protein FlgH [K02393]
* FAZ95_00525: flagellar P-ring protein FlgI [K02394]
* flgJ (FAZ95_00530): flagellar assembly peptidoglycan hydrolase FlgJ [K02395]
* flgK (FAZ95_00550): flagellar hook-associated protein FlgK [K02396]
* flgL (FAZ95_00555): flagellar hook-associated protein 3 [K02397]
* fliR (FAZ95_00570): flagellar biosynthetic protein FliR [K02421]
* fliQ (FAZ95_00575): flagellar biosynthesis protein FliQ [K02420]
* fliP (FAZ95_00580): flagellar type III secretion system pore protein FliP [K02419]
* fliO (FAZ95_00585): flagellar biosynthetic protein FliO [K02418]
* fliN (FAZ95_00590): flagellar motor switch protein FliN [K02417]
* fliM (FAZ95_00595): flagellar motor switch protein FliM [K02416]
* fliL (FAZ95_00600): flagellar basal body-associated protein FliL [K02415]
* FAZ95_00605: flagellar hook-length control protein FliK [K02414]
* fliJ (FAZ95_00610): flagellar export protein FliJ [K02413]
* fliI (FAZ95_00615): flagellar protein export ATPase FliI [K02412; EC 7.4.2.8]
* fliH (FAZ95_00620): flagellar assembly protein FliH [K02411]
* fliG (FAZ95_00625): flagellar motor switch protein FliG [K02410]
* fliF (FAZ95_00630): flagellar basal body M-ring protein FliF [K02409]
* fliE (FAZ95_00635): flagellar hook-basal body complex protein FliE [K02408]
* fliS (FAZ95_00640): flagellar export chaperone FliS [K02422]
* FAZ95_00645: flagellar protein FliT [K02423]
* FAZ95_01825: flagellar L-ring protein FlgH [K02393]
* FAZ95_02460: RNA polymerase sigma-54 factor [K03092]
* FAZ95_05200: RNA polymerase sigma-54 factor [K03092]
* flhC (FAZ95_06730): flagellar transcriptional regulator FlhC [K02402]
* flhD (FAZ95_06735): flagellar transcriptional regulator FlhD [K02403]
* FAZ95_09425: L-cystine transport system substrate-binding protein [K02424]
* FAZ95_12150: RNA polymerase primary sigma factor [K03086]
* FAZ95_12400: flagellar transcriptional activator FlhD [K02403]
* rpoD (FAZ95_14205): RNA polymerase sigma factor RpoD [K03086]
* flhD (FAZ95_33900): flagellar transcriptional regulator FlhD [K02403]
* flhC (FAZ95_33905): flagellar transcriptional regulator FlhC [K02402]
* FAZ95_35855: L-cystine transport system substrate-binding protein [K02424]
* rpoD (FAZ95_37355): RNA polymerase sigma factor RpoD [K03086]
* FAZ95_38555: chemotaxis protein MotB [K02557]
* FAZ95_38560: chemotaxis protein MotA [K02556]

[Related pathways]
* Bacterial chemotaxis; Bacterial secretion system
